Pathway: Methane metabolism - Anaerococcus prevotii
KEGG pathway apr00680
Organism: Anaerococcus prevotii (Prokaryotes > Bacteria > other Bacillota > Anaerococcus)
Projected from a reference pathway through KEGG orthologs, so not all of it need apply to this organism.
Class: Metabolism > Energy metabolism

## Formaldehyde assimilation, ribulose monophosphate pathway (module M00345, partly present)
1. D-Ribulose 5-phosphate + Formaldehyde => D-arabino-Hex-3-ulose 6-phosphate. Reaction R05338. No gene is listed for this step.
2. D-arabino-Hex-3-ulose 6-phosphate => D-Fructose 6-phosphate. Reaction R05339. No gene is listed for this step.
3. D-Fructose 6-phosphate => D-Fructose 1,6-bisphosphate. ATP + D-Fructose 6-phosphate <=> ADP + D-Fructose 1,6-bisphosphate (R00756, EC 2.7.1.11). Catalysed by 6-phosphofructokinase 1: Apre_0676; ATP-dependent phosphofructokinase / diphosphate-dependent phosphofructokinase: Apre_1588.
4. D-Fructose 1,6-bisphosphate <=> D-Glyceraldehyde 3-phosphate. D-Fructose 1,6-bisphosphate <=> Glycerone phosphate + D-Glyceraldehyde 3-phosphate (R01068, EC 4.1.2.13). Catalysed by fructose-bisphosphate aldolase, class II: Apre_0749.

## Further reactions
* Glycine => L-Serine. 5,10-Methylenetetrahydrofolate + Glycine + H2O <=> Tetrahydrofolate + L-Serine (R00945, EC 2.1.2.1). Catalysed by glycine hydroxymethyltransferase: Apre_0915.
* 2-Phospho-D-glycerate <=> Phosphoenolpyruvate. 2-Phospho-D-glycerate <=> Phosphoenolpyruvate + H2O (R00658, EC 4.2.1.11). Catalysed by enolase 1/2/3: Apre_0768.
* Acetate <=> Acetyl phosphate. ATP + Acetate <=> ADP + Acetyl phosphate (R00315, EC 2.7.2.1). Catalysed by acetate kinase: Apre_0655.
* Acetyl phosphate <=> Acetyl-CoA. Acetyl-CoA + Orthophosphate <=> CoA + Acetyl phosphate (R00230, EC 2.3.1.8). Catalysed by phosphate acetyltransferase: Apre_1724.
* D-Fructose 1,6-bisphosphate => D-Fructose 6-phosphate. D-Fructose 1,6-bisphosphate + H2O <=> D-Fructose 6-phosphate + Orthophosphate (R00762, EC 3.1.3.11). Catalysed by fructose-1,6-bisphosphatase III: Apre_0443.
* L-Serine => 5,10-Methylenetetrahydromethanopterin. L-Serine + 5,6,7,8-Tetrahydromethanopterin <=> 5,10-Methylenetetrahydromethanopterin + Glycine + H2O (R09099, EC 2.1.2.1). Catalysed by glycine hydroxymethyltransferase: Apre_0915.
* 2-Phospho-D-glycerate <=> 3-Phospho-D-glycerate (R01518, EC 5.4.2.11). Catalysed by 2,3-bisphosphoglycerate-dependent phosphoglycerate mutase: Apre_0179.
